One subsystem of KBase model GCF_000828815.1, a genome-scale metabolic model of Candidatus Tachikawaea gelatinosa: 3 reactions.
The model file names no subsystems; reactions are grouped by the subsystem or pathway that their identifiers have in BiGG, VMH, KEGG or MetaCyc, so a group may be only a fragment of its pathway.

reaction | equation | compartment | EC | gene rule | PMID
3-Oxopropanoate:NADP+ oxidoreductase (decarboxylating, CoA-acetylating) | NADPH + CO2 + Acetyl-CoA → NADP + CoA + 3-Oxopropanoate | cytosol | 1.2.1.18 | - | -
L-Alanine:3-oxopropanoate aminotransferase | L-Alanine + 3-Oxopropanoate → Pyruvate + beta-Alanine | cytosol | 2.6.1.18 | - | -
(R)-Pantoate:beta-alanine ligase (AMP-forming) | ATP + beta-Alanine + Pantoate → PPi + AMP + 2 H+ + PAN | cytosol | 6.3.2.1 | - | -

Subsystem: beta-Alanine metabolism